A KEGG organism pathway
Organism: Phycisphaera mikurensis (Prokaryotes > Bacteria > Planctomycetota > Phycisphaera)
Derived from the reference map by orthology, which does not show that the pathway is active here.

[Reaction sequence 1]
Step 1: UMP <=> UDP. ATP + UMP <=> ADP + UDP (R00158, EC 2.7.4.22). Catalysed by uridylate kinase: pyrH (PSMK_22410).
Step 2: UDP <=> UTP. ATP + UDP <=> ADP + UTP (R00156, EC 2.7.4.6). Catalysed by nucleoside-diphosphate kinase: ndk (PSMK_10720).
Step 3: UTP => CTP. ATP + UTP + Ammonia <=> ADP + Orthophosphate + CTP (R00571, EC 6.3.4.2). Catalysed by CTP synthase: pyrG (PSMK_27420). Alternatively: ATP + UTP + L-Glutamine + H2O <=> ADP + Orthophosphate + CTP + L-Glutamate (R00573, EC 6.3.4.2). Catalysed by CTP synthase: pyrG.
Step 4: CTP <=> CDP. ATP + CDP <=> ADP + CTP (R00570, EC 2.7.4.6). Catalysed by nucleoside-diphosphate kinase: ndk.

[Reaction sequence 2]
Step 1: Uracil <=> 5,6-Dihydrouracil. 5,6-Dihydrouracil + NAD+ <=> Uracil + NADH + H+ (R00977, EC 1.3.1.1). Catalysed by dihydropyrimidine dehydrogenase (NAD+) subunit PreA: PSMK_25200.
Step 2: 5,6-Dihydrouracil <=> 3-Ureidopropionate. 5,6-Dihydrouracil + H2O <=> 3-Ureidopropionate (R02269, EC 3.5.2.2). Catalysed by dihydropyrimidinase: PSMK_11040.
Step 3: 3-Ureidopropionate => beta-Alanine. 3-Ureidopropionate + H2O <=> beta-Alanine + CO2 + Ammonia (R00905, EC 3.5.1.6). Catalysed by beta-ureidopropionase: PSMK_25160.
Step 4: New starting compound: Thymine <=> (R)-5,6-Dihydrothymine. (R)-5,6-Dihydrothymine + NAD+ <=> Thymine + NADH + H+ (R11026, EC 1.3.1.1). Catalysed by dihydropyrimidine dehydrogenase (NAD+) subunit PreA: PSMK_25200.
Step 5: (R)-5,6-Dihydrothymine <=> (R)-3-Ureidoisobutyrate. (R)-5,6-Dihydrothymine + H2O <=> (R)-3-Ureidoisobutyrate (R03055, EC 3.5.2.2). Catalysed by dihydropyrimidinase: PSMK_11040.
Step 6: (R)-3-Ureidoisobutyrate => (R)-3-Amino-2-methylpropanoate. (R)-3-Ureidoisobutyrate + H2O <=> (R)-3-Amino-2-methylpropanoate + CO2 + Ammonia (R04666, EC 3.5.1.6). Catalysed by beta-ureidopropionase: PSMK_25160.

[Reaction sequence 3]
Step 1: UDP => dUDP. dUDP + Thioredoxin disulfide + H2O <=> Thioredoxin + UDP (R02018, EC 1.17.4.1). Catalysed by ribonucleoside-diphosphate reductase alpha chain: nrdJ (PSMK_02940).
Step 2: dUDP <=> dUTP. ATP + dUDP <=> ADP + dUTP (R02331, EC 2.7.4.6). Catalysed by nucleoside-diphosphate kinase: ndk.
Step 3: dUTP => dUMP. dUTP + H2O <=> dUMP + Diphosphate (R02100, EC 3.6.1.23). Catalysed by dUTP diphosphatase: dut (PSMK_18240).
Step 4: dUMP => dTMP. dUMP + 5,10-Methylenetetrahydrofolate <=> Dihydrofolate + dTMP (R02101, EC 2.1.1.45). Catalysed by thymidylate synthase: thyA (PSMK_26770).
Step 5: dTMP => dTDP. ATP + dTMP <=> ADP + dTDP (R02094, EC 2.7.4.9). Catalysed by dTMP kinase: tmk (PSMK_10320).
Step 6: dTDP <=> dTTP. ATP + dTDP <=> ADP + dTTP (R02093, EC 2.7.4.6). Catalysed by nucleoside-diphosphate kinase: ndk.

[Reaction sequence 4 (genes listed for only part of it)]
Step 1: L-Glutamine => Carbamoyl phosphate. 2 ATP + L-Glutamine + HCO3- + H2O <=> 2 ADP + Orthophosphate + L-Glutamate + Carbamoyl phosphate (R00575, EC 6.3.5.5). Catalysed by carbamoyl-phosphate synthase large subunit: carB (PSMK_11090); carbamoyl-phosphate synthase small subunit: carA (PSMK_04770).
Step 2: Carbamoyl phosphate => N-Carbamoyl-L-aspartate. Reaction R01397. No gene is listed for this step.
Step 3: N-Carbamoyl-L-aspartate <=> (S)-Dihydroorotate. Reaction R01993. No gene is listed for this step.
Step 4: (S)-Dihydroorotate <=> Orotate. (S)-Dihydroorotate + Quinone <=> Orotate + Hydroquinone (R01868, EC 1.3.5.2). Catalysed by dihydroorotate dehydrogenase: PSMK_22070.
Step 5: Orotate + 5-Phospho-alpha-D-ribose 1-diphosphate <=> Orotidine 5'-phosphate. Orotidine 5'-phosphate + Diphosphate <=> Orotate + 5-Phospho-alpha-D-ribose 1-diphosphate (R01870, EC 2.4.2.10). Catalysed by orotate phosphoribosyltransferase: pyrE (PSMK_29720).
Step 6: Orotidine 5'-phosphate => UMP. Orotidine 5'-phosphate <=> UMP + CO2 (R00965, EC 4.1.1.23). Catalysed by orotidine-5'-phosphate decarboxylase: pyrF (PSMK_12400).

[Reaction sequence 5]
Step 1: ADP => dADP. dADP + Thioredoxin disulfide + H2O <=> Thioredoxin + ADP (R02017, EC 1.17.4.1). Catalysed by ribonucleoside-diphosphate reductase alpha chain: nrdJ.
Step 2: dADP => dATP. ATP + dADP <=> ADP + dATP (R01137, EC 2.7.4.6). Catalysed by nucleoside-diphosphate kinase: ndk.
Step 3: New starting compound: GDP => dGDP. dGDP + Thioredoxin disulfide + H2O <=> GDP + Thioredoxin (R02019, EC 1.17.4.1). Catalysed by ribonucleoside-diphosphate reductase alpha chain: nrdJ.
Step 4: dGDP => dGTP. ATP + dGDP <=> ADP + dGTP (R01857, EC 2.7.4.6). Catalysed by nucleoside-diphosphate kinase: ndk.
Step 5: New starting compound: CDP => dCDP. dCDP + Thioredoxin disulfide + H2O <=> Thioredoxin + CDP (R02024, EC 1.17.4.1). Catalysed by ribonucleoside-diphosphate reductase alpha chain: nrdJ.
Step 6: dCDP <=> dCTP. ATP + dCDP <=> ADP + dCTP (R02326, EC 2.7.4.6). Catalysed by nucleoside-diphosphate kinase: ndk.
Step 7: New starting compound: UDP => dUDP. Reaction R02018 (nrdJ), as in step 1 of reaction sequence 3.
Step 8: dUDP <=> dUTP. Reaction R02331 (ndk), as in step 2 of reaction sequence 3.

[Further reactions]
- Uracil => UMP. UMP + Diphosphate <=> Uracil + 5-Phospho-alpha-D-ribose 1-diphosphate (R00966, EC 2.4.2.9). Catalysed by uracil phosphoribosyltransferase: upp (PSMK_18390).
- UMP => Uridine. UMP + H2O <=> Uridine + Orthophosphate (R00963, EC 3.1.3.5). Catalysed by 5'/3'-nucleotidase: surE (PSMK_23090).
- dUMP => dUDP. ATP + dUMP <=> ADP + dUDP (R02098, EC 2.7.4.9). Catalysed by dTMP kinase: tmk.
- dUMP => Deoxyuridine. dUMP + H2O <=> Deoxyuridine + Orthophosphate (R02102, EC 3.1.3.5). Catalysed by 5'/3'-nucleotidase: surE.
- dTMP => Thymidine. dTMP + H2O <=> Thymidine + Orthophosphate (R01569, EC 3.1.3.5). Catalysed by 5'/3'-nucleotidase: surE.
- Cytosine => Uracil. Cytosine + H2O <=> Uracil + Ammonia (R00974, EC 3.5.4.1). Catalysed by cytosine/creatinine deaminase: PSMK_14970; cytosine/creatinine deaminase: PSMK_26970.
- CMP => Cytidine. CMP + H2O <=> Cytidine + Orthophosphate (R00511, EC 3.1.3.5). Catalysed by 5'/3'-nucleotidase: surE.
- CMP <=> CDP. ATP + CMP <=> ADP + CDP (R00512, EC 2.7.4.25). Catalysed by CMP/dCMP kinase: cmk (PSMK_08540).
- dCMP => Deoxycytidine. dCMP + H2O <=> Deoxycytidine + Orthophosphate (R01664, EC 3.1.3.5). Catalysed by 5'/3'-nucleotidase: surE.
- dCMP <=> dCDP. ATP + dCMP <=> ADP + dCDP (R01665, EC 2.7.4.25). Catalysed by CMP/dCMP kinase: cmk.
- 2'-Deoxy-5-hydroxymethylcytidine-5'-diphosphate => 2'-Deoxy-5-hydroxymethylcytidine-5'-triphosphate. 2'-Deoxy-5-hydroxymethylcytidine-5'-diphosphate + ATP <=> 2'-Deoxy-5-hydroxymethylcytidine-5'-triphosphate + ADP (R00139, EC 2.7.4.6). Catalysed by nucleoside-diphosphate kinase: ndk.
- dCTP => dUTP. dCTP + H2O <=> dUTP + Ammonia (R02325, EC 3.5.4.13). Catalysed by dCTP deaminase: dcd (PSMK_02910).
- 5-Methylcytosine => Thymine. 5-Methylcytosine + H2O <=> Thymine + Ammonia (R01411, EC 3.5.4.1). Catalysed by cytosine/creatinine deaminase: PSMK_14970; cytosine/creatinine deaminase: PSMK_26970.
- 2',3'-Cyclic UMP => 3'-UMP. 2',3'-Cyclic UMP + H2O <=> 3'-UMP (R03538, EC 3.1.4.16). Catalysed by 2',3'-cyclic-nucleotide 2'-phosphodiesterase: PSMK_11230.
- 3'-UMP => Uridine. 3'-UMP + H2O <=> Uridine + Orthophosphate (R01877, EC 3.1.3.6). Catalysed by 5'/3'-nucleotidase: surE.
- 2',3'-Cyclic CMP => 3'-CMP. 2',3'-Cyclic CMP + H2O <=> 3'-CMP (R03929, EC 3.1.4.16). Catalysed by 2',3'-cyclic-nucleotide 2'-phosphodiesterase: PSMK_11230.
- 3'-CMP => Cytidine. 3'-CMP + H2O <=> Cytidine + Orthophosphate (R02370, EC 3.1.3.6). Catalysed by 5'/3'-nucleotidase: surE.

This pathway is Pyrimidine metabolism - Phycisphaera mikurensis.
KEGG pathway phm00240
Class: Metabolism > Nucleotide metabolism

[Modules complete in this genome]
- Pyrimidine ribonucleotide biosynthesis, UMP => UDP/UTP,CDP/CTP (M00052)
